Target: Prss23
Organism: Rattus norvegicus (translated from human by orthology)
Evidence: text mining, prediction, high-throughput screens or automatic expansion of pathway diagrams; not curated as such by hand
Identifier: A0A0G2JU46

Text-mined or predicted regulation:
Transcription factors without a cited paper, each regulates transcription of Prss23: A0A8I5ZMQ8, Egr1, Fos, Foxa1, Gata2, Gata3, Hnf4a, Tal1 [PAZAR, DoRothEA confidence D]; Ep300 [ENCODE-proximal]; Tfap2c [HOCOMOCO, PAZAR, DoRothEA confidence C]; Zzz3 [ReMap, DoRothEA confidence D]